Phenylalanine metabolism in Cronobacter turicensis (strain DSM 18703 / LMG 23827 / z3032)
Subsystem of Path2Models BMID000000141663, a genome-scale metabolic model of Cronobacter turicensis (strain DSM 18703 / LMG 23827 / z3032). It holds 17 reactions and 27 genes.
The model assigns no subsystems; reactions are grouped by the KEGG pathway of their KEGG reaction, so a group may be only a fragment of its pathway. Arrows are two-way because the pipeline did not curate directions.

1. L-Phenylalanine:2-oxoglutarate aminotransferase (MNXR32168_i), EC 2.6.1.1, 2.6.1.24, 2.6.1.42, 2.6.1.5, 2.6.1.57, 2.6.1.58, 2.6.1.60, 2.6.1.7, 2.6.1.9
   2-oxoglutarate + L-phenylalanine ⇌ keto-phenylpyruvate + L-glutamate  (intracellular)
   Genes: CTU_37610 or CTU_27180 or CTU_15360 or MetaCyc_GI0P_1280_MONOMER or MetaCyc_GI0P_2072_MONOMER or MetaCyc_GI0P_2111_MONOMER or MetaCyc_GI0P_2985_MONOMER or MetaCyc_GI0P_3062_MONOMER or MetaCyc_GI0P_1589_MONOMER or MetaCyc_GI0P_3857_MONOMER

2. Phenylpyruvate:oxygen oxidoreductase (hydroxylating,decarboxylating) (MNXR4405_i), EC 1.13.11.27
   CO(2) + (2-hydroxyphenyl)acetate ⇌ keto-phenylpyruvate + dioxygen  (intracellular)
   Genes: CTU_28300

3. L-Phenylalanine:oxygen 2-oxidoreductase (decarboxylating) (MNXR59176_i), EC 1.11.1.21, 1.11.1.7
   dioxygen + L-phenylalanine ⇌ CO(2) + 2-phenylacetamide  (intracellular)
   Genes: CTU_34980

4. L-Phenylalanine:oxygen oxidoreductase (deaminating) (MNXR10200_i), EC 1.4.3.2
   H2O + dioxygen + L-phenylalanine ⇌ NH4(+) + keto-phenylpyruvate + hydrogen peroxide  (intracellular)
   Genes: CTU_15360 or CTU_27180 or CTU_37610

5. D-phenylalanine:acceptor oxidoreductase (deaminating) (MNXR59246_i), EC 1.4.99.1
   H2O + D-phenylalanine zwitterion + an oxidized electron acceptor ⇌ NH4(+) + keto-phenylpyruvate + AH2  (intracellular)
   Genes: CTU_24610

6. L-phenylalanine:NAD+ oxidoreductase (deaminating) (MNXR7121_i), EC 1.4.1.20, 1.4.1.9
   H2O + NAD(+) + L-phenylalanine ⇌ H(+) + NADH(2-) + NH4(+) + keto-phenylpyruvate  (intracellular)
   Genes: CTU_15360 or CTU_27180 or CTU_37610

7. acetaldehyde:NAD+ oxidoreductase (CoA-acetylating) (MNXR353_i), EC 1.2.1.10
   H(+) + NADH(2-) + acetyl-CoA(4-) ⇌ CoA + acetaldehyde + NAD(+)  (intracellular)
   Genes: CTU_23840 or MetaCyc_GI0P_2442_MONOMER

8. (S)-3-hydroxyacyl-CoA:NAD+ oxidoreductase (MNXR60328_i), EC 1.1.1.157, 1.1.1.35
   H(+) + NADH(2-) + 3-oxoadipyl-CoA(5-) ⇌ 3-hydroxyadipyl-CoA + NAD(+)  (intracellular)
   Genes: CTU_02770 or CTU_29620 or MetaCyc_GI0P_289_MONOMER or MetaCyc_GI0P_3031_MONOMER

9. (3S)-3-hydroxyacyl-CoA hydro-lyase (MNXR60329_i), EC 4.2.1.17
   H2O + 2,3-didehydroadipoyl-CoA ⇌ 3-hydroxyadipyl-CoA  (intracellular)
   Genes: CTU_02770 or CTU_29620

10. Phenylethylalcohol:NAD+ oxidoreductase (MNXR15084_i), EC 1.1.1.1, 1.1.1.90
   H(+) + NADH(2-) + phenylacetaldehyde ⇌ 2-phenylethanol + NAD(+)  (intracellular)
   Genes: MetaCyc_GI0P_3694_MONOMER or MetaCyc_GI0P_364_MONOMER or MetaCyc_GI0P_639_MONOMER or MetaCyc_GI0P_2303_MONOMER or MetaCyc_GI0P_2334_MONOMER or MetaCyc_GI0P_3113_MONOMER

11. L-phenylalanine:pyruvate aminotransferase (MNXR8072_i), EC 2.6.1.58
   pyruvate + L-phenylalanine ⇌ keto-phenylpyruvate + L-alanine zwitterion  (intracellular)
   Genes: CTU_15360 or CTU_27180 or CTU_37610

12. phenylacetyl-CoA:oxygen oxidoreductase (1,2-epoxidizing) (MNXR19040_i), EC 1.14.13.149
   H2O + 2-(1,2-epoxy-1,2-dihydrophenyl)acetyl-CoA + NADP(+) ⇌ H(+) + dioxygen + phenylacetyl-CoA(4-) + NADPH  (intracellular)

13. Phenylacetate:CoA ligase (MNXR4073_i), EC 6.2.1.-, 6.2.1.30
   diphosphate(3-) + AMP + phenylacetyl-CoA(4-) ⇌ CoA + ATP + phenylacetate  (intracellular)

14. Succinyl-CoA:acetyl-CoA C-acyltransferase (MNXR209_i), EC 2.3.1.-, 2.3.1.16, 2.3.1.174
   CoA + 3-oxoadipyl-CoA(5-) ⇌ acetyl-CoA(4-) + succinyl-CoA(5-)  (intracellular)
   Genes: CTU_02760 or CTU_29630

15. 2-oxepin-2(3H)-ylideneacetyl-CoA hydrolyase (MNXR61239_i), EC 3.7.1.16
   H2O + oxepin-CoA ⇌ 3-oxo-5,6-dehydrosuberyl-CoA semialdehyde  (intracellular)

16. 3-oxo-5,6-dehydrosuberyl-CoA semialdehyde:NADP+ oxidoreductase (MNXR61234_i), EC 1.17.1.7
   H2O + 3-oxo-5,6-dehydrosuberyl-CoA semialdehyde + NADP(+) ⇌ 2 H(+) + 3-oxo-5,6-dehydrosuberyl-CoA + NADPH  (intracellular)

17. 2-(1,2-epoxy-1,2-dihydrophenyl)acetyl-CoA isomerase (MNXR19039_i), EC 5.3.3.18
   oxepin-CoA ⇌ 2-(1,2-epoxy-1,2-dihydrophenyl)acetyl-CoA  (intracellular)

Genes: CTU_28300, CTU_37610, CTU_27180, CTU_15360, MetaCyc_GI0P_1280_MONOMER, MetaCyc_GI0P_2072_MONOMER, MetaCyc_GI0P_2111_MONOMER, MetaCyc_GI0P_2985_MONOMER, MetaCyc_GI0P_3062_MONOMER, MetaCyc_GI0P_1589_MONOMER, MetaCyc_GI0P_3857_MONOMER, CTU_24610, CTU_34980, CTU_02760, CTU_29630, CTU_23840, MetaCyc_GI0P_2442_MONOMER, CTU_02770, CTU_29620, MetaCyc_GI0P_289_MONOMER, MetaCyc_GI0P_3031_MONOMER, MetaCyc_GI0P_3694_MONOMER, MetaCyc_GI0P_364_MONOMER, MetaCyc_GI0P_639_MONOMER, MetaCyc_GI0P_2303_MONOMER, MetaCyc_GI0P_2334_MONOMER, MetaCyc_GI0P_3113_MONOMER